A KEGG organism pathway
Organism: Moraxella sp. FZFQ2102 (Prokaryotes > Bacteria > other Gammaproteobacteria > Moraxella)
Projected from a reference pathway through KEGG orthologs, so not all of it need apply to this organism.

## Reactions
* D-Mannose 6-phosphate <=> D-Mannose 1-phosphate (R01818, EC 5.4.2.8). Catalysed by phosphomannomutase: NGM44_06265.
* D-Fructose 1,6-bisphosphate => D-Fructose 6-phosphate. D-Fructose 1,6-bisphosphate + H2O <=> D-Fructose 6-phosphate + Orthophosphate (R00762, EC 3.1.3.11). Catalysed by fructose-1,6-bisphosphatase I: NGM44_08290.
* D-Fructose 1,6-bisphosphate <=> D-Glyceraldehyde 3-phosphate. D-Fructose 1,6-bisphosphate <=> Glycerone phosphate + D-Glyceraldehyde 3-phosphate (R01068, EC 4.1.2.13). Catalysed by fructose-bisphosphate aldolase, class II: fba (NGM44_00510).
* D-Glyceraldehyde 3-phosphate <=> Glycerone phosphate (R01015, EC 5.3.1.1). Catalysed by triosephosphate isomerase (TIM): tpiA (NGM44_04665).
* D-Fructose 1-phosphate <=> Glycerone phosphate + D-Glyceraldehyde (R02568, EC 4.1.2.13). Catalysed by fructose-bisphosphate aldolase, class II: fba.
* D-Fructose 1-phosphate => D-Fructose 1,6-bisphosphate. ATP + D-Fructose 1-phosphate <=> ADP + D-Fructose 1,6-bisphosphate (R13203, EC 2.7.1.56). Catalysed by 1-phosphofructokinase: NGM44_00185.
* D-Fructose => D-Fructose 1-phosphate. Protein N(pi)-phospho-L-histidine + D-Fructose <=> Protein histidine + D-Fructose 1-phosphate (R03232, EC 2.7.1.202). Catalysed by fructose PTS system EIIBC or EIIC component: NGM44_00180.

Name of this pathway: Fructose and mannose metabolism - Moraxella sp. FZFQ2102
KEGG pathway mora00051
Class: Metabolism > Carbohydrate metabolism
